Organism: Monilinia fructicola. Proteins placed by automatic annotation (unreviewed entries).

Member: glycogen(starch) synthase (EC 2.4.1.11). Genes: EYC84_011400 (A0A5M9J6S0), EYC84_011399 (A0A5M9J9Z7)
  [(1->4)-alpha-D-glucosyl](n) + UDP-alpha-D-glucose = [(1->4)-alpha-D-glucosyl](n+1) + UDP + H(+) [RHEA:18549]
Member: H(+)-transporting two-sector ATPase (EC 7.1.2.2). Genes: EYC84_011421 (A0A5M9J9G2)
  ATP + H2O + 4 H(+)(in) = ADP + phosphate + 5 H(+)(out) [RHEA:57720]
Other members. Genes: EYC84_008631 (A0A5M9JG25)

Pathway: glycogen biosynthesis (glycan biosynthesis) in Monilinia fructicola.
